5-phospho-alpha-D-ribose 1-diphosphate biosynthesis in Myripristis murdjan

Class: Metabolic intermediate biosynthesis. Proteins placed by automatic annotation (unreviewed entries).

Other members. Genes: LOC115366795 (A0A667XD82), LOC115372077 (A0A668A8Q8)
